Pathway: Phosphatidylinositol signaling system - Natator depressus (flatback sea turtle)
KEGG pathway nds04070
Organism: Natator depressus (flatback sea turtle) (Eukaryotes > Animals > Reptiles > Testudines)
Derived from the reference map by orthology, which does not show that the pathway is active here.
Only part of this genome's gene assignments is listed here.
Class: Environmental Information Processing > Signal transduction

[Reactions]
* 1D-myo-Inositol 3-phosphate => myo-Inositol. 1D-myo-Inositol 3-phosphate + H2O <=> myo-Inositol + Orthophosphate (R01187, EC 3.1.3.25). Catalysed by myo-inositol-1(or 4)-monophosphatase: IMPA1 (141982266), IMPA2 (141982502).
* myo-Inositol + CDP-diacylglycerol => 1-Phosphatidyl-D-myo-inositol. CDP-diacylglycerol + myo-Inositol <=> CMP + 1-Phosphatidyl-D-myo-inositol (R01802, EC 2.7.8.11). Catalysed by CDP-diacylglycerol--inositol 3-phosphatidyltransferase: CDIPT (141980397).
* 1-Phosphatidyl-D-myo-inositol => 1,2-Diacyl-sn-glycerol + Inositol 1-phosphate. 1-Phosphatidyl-D-myo-inositol + H2O <=> Inositol 1-phosphate + 1,2-Diacyl-sn-glycerol (R03332, EC 3.1.4.11). Catalysed by phosphatidylinositol phospholipase C, gamma-1: 141982047, PLCG1 (141997783); phosphatidylinositol phospholipase C, delta: PLCD3 (141978605), PLCD1 (141983334), PLCD4 (141995711); phosphatidylinositol phospholipase C, beta: PLCB4 (141985487), PLCB1 (141985489), PLCB2 (141989270), PLCB3 (141990556); phosphatidylinositol phospholipase C, gamma-2: PLCG2 (141996641); phosphatidylinositol phospholipase C, epsilon: PLCE1 (141991048); phosphatidylinositol phospholipase C, zeta: PLCZ1 (141977007).
* Inositol 1-phosphate => myo-Inositol. Inositol 1-phosphate + H2O <=> myo-Inositol + Orthophosphate (R01185, EC 3.1.3.25). Catalysed by myo-inositol-1(or 4)-monophosphatase: IMPA1, IMPA2.
* 1,2-Diacyl-sn-glycerol => Phosphatidate. ATP + 1,2-Diacyl-sn-glycerol <=> ADP + Phosphatidate (R02240, EC 2.7.1.107). Catalysed by diacylglycerol kinase (ATP): DGKA (141975036), DGKI (141978026), DGKB (141983104), DGKQ (141987816), DGKZ (141989092), DGKH (141992390), DGKD (141994055), DGKG (141994085), DGKK (141994169), DGKE (141997973).
* 1-Phosphatidyl-D-myo-inositol => 1-Phosphatidyl-1D-myo-inositol 4-phosphate. ATP + 1-Phosphatidyl-D-myo-inositol <=> ADP + 1-Phosphatidyl-1D-myo-inositol 4-phosphate (R03361, EC 2.7.1.67). Catalysed by phosphatidylinositol 4-kinase A: PI4KA (141999554); phosphatidylinositol 4-kinase B: PI4KB (141977602).
* 1-Phosphatidyl-1D-myo-inositol 4-phosphate => 1-Phosphatidyl-D-myo-inositol 4,5-bisphosphate. ATP + 1-Phosphatidyl-1D-myo-inositol 4-phosphate <=> ADP + 1-Phosphatidyl-D-myo-inositol 4,5-bisphosphate (R03469, EC 2.7.1.68). Catalysed by 1-phosphatidylinositol-4-phosphate 5-kinase: 141977494, PIP5K1C (141977904), PIP5K1B (141987688).
* 1-Phosphatidyl-D-myo-inositol 4,5-bisphosphate => D-myo-Inositol 1,4,5-trisphosphate + 1,2-Diacyl-sn-glycerol. 1-Phosphatidyl-D-myo-inositol 4,5-bisphosphate + H2O <=> D-myo-Inositol 1,4,5-trisphosphate + 1,2-Diacyl-sn-glycerol (R03435, EC 3.1.4.11). Catalysed by phosphatidylinositol phospholipase C, gamma-1: 141982047, PLCG1; phosphatidylinositol phospholipase C, delta: PLCD3, PLCD1, PLCD4; phosphatidylinositol phospholipase C, beta: PLCB4, PLCB1, PLCB2, PLCB3; phosphatidylinositol phospholipase C, gamma-2: PLCG2; phosphatidylinositol phospholipase C, epsilon: PLCE1; phosphatidylinositol phospholipase C, zeta: PLCZ1.
* 1D-myo-Inositol 1,4-bisphosphate => myo-Inositol 4-phosphate. 1D-myo-Inositol 1,3,4-trisphosphate + H2O <=> D-myo-Inositol 3,4-bisphosphate + Orthophosphate (R03427, EC 3.1.3.57). Catalysed by inositol polyphosphate 1-phosphatase: 141975016.
* myo-Inositol 4-phosphate => myo-Inositol. myo-Inositol 4-phosphate + H2O <=> myo-Inositol + Orthophosphate (R01186, EC 3.1.3.25). Catalysed by myo-inositol-1(or 4)-monophosphatase: IMPA1, IMPA2.
* D-myo-Inositol 1,4,5-trisphosphate => 1D-myo-Inositol 1,3,4,5-tetrakisphosphate. ATP + D-myo-Inositol 1,4,5-trisphosphate <=> ADP + 1D-myo-Inositol 1,3,4,5-tetrakisphosphate (R03433, EC 2.7.1.127). Catalysed by 1D-myo-inositol-triphosphate 3-kinase: ITPKB (141985237), ITPKA (141990089).
* 1D-myo-Inositol 1,3,4-trisphosphate => D-myo-Inositol 3,4-bisphosphate. 1D-myo-Inositol 1,4-bisphosphate + H2O <=> myo-Inositol 4-phosphate + Orthophosphate (R03393, EC 3.1.3.57). Catalysed by inositol polyphosphate 1-phosphatase: 141975016.
* 1D-myo-Inositol 1,3,4-trisphosphate => 1D-myo-Inositol 1,3,4,6-tetrakisphosphate. ATP + 1D-myo-Inositol 1,3,4-trisphosphate <=> ADP + 1D-myo-Inositol 1,3,4,6-tetrakisphosphate (R03429, EC 2.7.1.159). Catalysed by inositol-1,3,4-trisphosphate 5/6-kinase / inositol-tetrakisphosphate 1-kinase: 141976342, ITPK1 (141989452).
* 1D-myo-Inositol 1,3,4,6-tetrakisphosphate => 1D-myo-Inositol 1,3,4,5,6-pentakisphosphate. ATP + 1D-myo-Inositol 1,3,4,6-tetrakisphosphate <=> ADP + 1D-myo-Inositol 1,3,4,5,6-pentakisphosphate (R03478, EC 2.7.1.140). Catalysed by inositol-polyphosphate multikinase: IPMK (141991017).
* 1D-myo-Inositol 1,3,4,5,6-pentakisphosphate => Phytic acid. Phytic acid + ADP <=> 1D-myo-Inositol 1,3,4,5,6-pentakisphosphate + ATP (R05202, EC 2.7.1.158). Catalysed by inositol-pentakisphosphate 2-kinase: IPPK (141990690).
* Phytic acid => 1-Diphosinositol pentakisphosphate. ATP + Phytic acid <=> ADP + 1-Diphosinositol pentakisphosphate (R05799, EC 2.7.4.24). Catalysed by inositol-hexakisphosphate/diphosphoinositol-pentakisphosphate 1-kinase: PPIP5K2 (141987513), PPIP5K1 (141995468).
* 1-Diphosinositol pentakisphosphate => 1D-myo-Inositol 1,5-bis(diphosphate) 2,3,4,6-tetrakisphosphate. ATP + 1-Diphosinositol pentakisphosphate <=> ADP + 1D-myo-Inositol 1,5-bis(diphosphate) 2,3,4,6-tetrakisphosphate (R10548, EC 2.7.4.21). Catalysed by inositol-hexakisphosphate 5-kinase: IP6K3 (141975555), IP6K2 (141990476), IP6K1 (141990782).
* Phytic acid => 5-PP-InsP5. ATP + Phytic acid <=> ADP + 5-PP-InsP5 (R09087, EC 2.7.4.21). Catalysed by inositol-hexakisphosphate 5-kinase: IP6K3, IP6K2, IP6K1.
* 5-PP-InsP5 => 1D-myo-Inositol 1,5-bis(diphosphate) 2,3,4,6-tetrakisphosphate. ATP + 5-PP-InsP5 <=> ADP + 1D-myo-Inositol 1,5-bis(diphosphate) 2,3,4,6-tetrakisphosphate (R08964, EC 2.7.4.24). Catalysed by inositol-hexakisphosphate/diphosphoinositol-pentakisphosphate 1-kinase: PPIP5K2, PPIP5K1.
* 1D-myo-Inositol 1,3,4-trisphosphate => D-myo-Inositol 1,3-bisphosphate. 1D-myo-Inositol 1,3,4-trisphosphate + H2O <=> D-myo-Inositol 1,3-bisphosphate + Orthophosphate (R10950, EC 3.1.3.66). Catalysed by inositol polyphosphate-4-phosphatase: INPP4B (141986435), INPP4A (141994830).
* D-myo-Inositol 1,3-bisphosphate => Inositol 1-phosphate. D-myo-Inositol 1,3-bisphosphate + H2O <=> Inositol 1-phosphate + Orthophosphate (R03330, EC 3.1.3.64). Catalysed by myotubularin: MTM1 (141993203).
* 1D-myo-Inositol 1,3,4,5-tetrakisphosphate => 1D-myo-Inositol 1,3,4,5,6-pentakisphosphate. ATP + 1D-myo-Inositol 1,3,4,5-tetrakisphosphate <=> ADP + 1D-myo-Inositol 1,3,4,5,6-pentakisphosphate (R10953, EC 2.7.1.151). Catalysed by inositol-polyphosphate multikinase: IPMK.
* D-myo-Inositol 1,4,5-trisphosphate => 1D-myo-Inositol 1,4,5,6-tetrakisphosphate. ATP + D-myo-Inositol 1,4,5-trisphosphate <=> ADP + 1D-myo-Inositol 1,4,5,6-tetrakisphosphate (R05800, EC 2.7.1.151). Catalysed by inositol-polyphosphate multikinase: IPMK.
* 1D-myo-Inositol 1,4,5,6-tetrakisphosphate => 1D-myo-Inositol 1,3,4,5,6-pentakisphosphate. ATP + 1D-myo-Inositol 1,4,5,6-tetrakisphosphate <=> ADP + 1D-myo-Inositol 1,3,4,5,6-pentakisphosphate (R05801, EC 2.7.1.151). Catalysed by inositol-polyphosphate multikinase: IPMK.
* 1-Phosphatidyl-D-myo-inositol 4,5-bisphosphate => 1-Phosphatidyl-1D-myo-inositol 4-phosphate. 1-Phosphatidyl-D-myo-inositol 4,5-bisphosphate + H2O <=> 1-Phosphatidyl-1D-myo-inositol 4-phosphate + Orthophosphate (R04404, EC 3.1.3.36). Catalysed by inositol polyphosphate 5-phosphatase INPP5B/F: INPP5B (141974480), OCRL (141994175); inositol polyphosphate 5-phosphatase INPP5E: INPP5E (141999944); synaptojanin: SYNJ2 (141985012), SYNJ1 (141998030).
* 1-Phosphatidyl-1D-myo-inositol 4-phosphate => 1-Phosphatidyl-1D-myo-inositol 3,4-bisphosphate. ATP + 1-Phosphatidyl-1D-myo-inositol 4-phosphate <=> ADP + 1-Phosphatidyl-1D-myo-inositol 3,4-bisphosphate (R05795, EC 2.7.1.154). Catalysed by phosphatidylinositol-4-phosphate 3-kinase: PIK3C2B (141975498), PIK3C2G (141977016), PIK3C2A (141988879); phosphoinositide-3-kinase regulatory subunit alpha/beta/delta: PIK3R2 (141977940), PIK3R1 (141987374), PIK3R3 (141992573).
* 1-Phosphatidyl-1D-myo-inositol 3,4-bisphosphate => 1-Phosphatidyl-1D-myo-inositol 3-phosphate. D-myo-Inositol 3,4-bisphosphate + H2O <=> 1D-myo-Inositol 3-phosphate + Orthophosphate (R04372, EC 3.1.3.66). Catalysed by inositol polyphosphate-4-phosphatase: INPP4B, INPP4A.
* 1-Phosphatidyl-1D-myo-inositol 3-phosphate => 1-Phosphatidyl-D-myo-inositol. 1-Phosphatidyl-1D-myo-inositol 3-phosphate + H2O <=> 1-Phosphatidyl-D-myo-inositol + Orthophosphate (R03363, EC 3.1.3.64, 3.1.3.67). Catalysed by myotubularin: MTM1; phosphatidylinositol-3,4,5-trisphosphate 3-phosphatase and dual-specificity protein phosphatase PTEN: PTEN (141991030).
* 1-Phosphatidyl-D-myo-inositol => 1-Phosphatidyl-1D-myo-inositol 3-phosphate. ATP + 1-Phosphatidyl-D-myo-inositol <=> ADP + 1-Phosphatidyl-1D-myo-inositol 3-phosphate (R03362, EC 2.7.1.137, 2.7.1.154). Catalysed by phosphatidylinositol 3-kinase: PIK3C3 (141987187); phosphatidylinositol-4-phosphate 3-kinase: PIK3C2B, PIK3C2G, PIK3C2A; phosphoinositide-3-kinase regulatory subunit alpha/beta/delta: PIK3R2, PIK3R1, PIK3R3.
* 1-Phosphatidyl-1D-myo-inositol 3-phosphate => 1-Phosphatidyl-1D-myo-inositol 3,5-bisphosphate. ATP + 1-Phosphatidyl-1D-myo-inositol 3-phosphate <=> ADP + 1-Phosphatidyl-1D-myo-inositol 3,5-bisphosphate (R05802, EC 2.7.1.150). Catalysed by 1-phosphatidylinositol-3-phosphate 5-kinase: PIKFYVE (141996170).
* 1-Phosphatidyl-1D-myo-inositol 3,5-bisphosphate => 1-Phosphatidyl-1D-myo-inositol 5-phosphate. 1-Phosphatidyl-1D-myo-inositol 3,5-bisphosphate + H2O <=> 1-Phosphatidyl-1D-myo-inositol 5-phosphate + Orthophosphate (R10928, EC 3.1.3.95). Catalysed by myotubularin: MTM1; myotubularin-related protein 1/2: MTMR2 (141990029), MTMR1 (141993201); myotubularin-related protein 3/4: MTMR3 (141999639), MTMR4 (142000498); myotubularin-related protein 14: MTMR14 (141990305).
* 1-Phosphatidyl-1D-myo-inositol 5-phosphate => 1-Phosphatidyl-D-myo-inositol 4,5-bisphosphate. ATP + 1-Phosphatidyl-1D-myo-inositol 5-phosphate <=> ADP + 1-Phosphatidyl-D-myo-inositol 4,5-bisphosphate (R05803, EC 2.7.1.149). Catalysed by 1-phosphatidylinositol-5-phosphate 4-kinase: PIP4K2C (141974947), PIP4K2B (141978622), PIP4K2A (141983209).
* 1-Phosphatidyl-D-myo-inositol 4,5-bisphosphate => Phosphatidylinositol-3,4,5-trisphosphate. ATP + 1-Phosphatidyl-D-myo-inositol 4,5-bisphosphate <=> ADP + Phosphatidylinositol-3,4,5-trisphosphate (R04545, EC 2.7.1.153). Catalysed by phosphatidylinositol-4,5-bisphosphate 3-kinase catalytic subunit alpha/beta/delta: PIK3CD (141974319), 141978838, PIK3CA (141993830), PIK3CB (141994023); phosphoinositide-3-kinase regulatory subunit alpha/beta/delta: PIK3R2, PIK3R1, PIK3R3.
* Phosphatidylinositol-3,4,5-trisphosphate => 1-Phosphatidyl-D-myo-inositol 4,5-bisphosphate. Phosphatidylinositol-3,4,5-trisphosphate + H2O <=> 1-Phosphatidyl-D-myo-inositol 4,5-bisphosphate + Orthophosphate (R04513, EC 3.1.3.67). Catalysed by phosphatidylinositol-3,4,5-trisphosphate 3-phosphatase and dual-specificity protein phosphatase PTEN: PTEN.
* 1-Phosphatidyl-D-myo-inositol 4,5-bisphosphate => 1-Phosphatidyl-1D-myo-inositol 5-phosphate. 1-Phosphatidyl-D-myo-inositol 4,5-bisphosphate + H2O <=> 1-Phosphatidyl-1D-myo-inositol 5-phosphate + Orthophosphate (R08981, EC 3.1.3.78). Catalysed by phosphatidylinositol-4,5-bisphosphate 4-phosphatase: PIP4P2 (141982241), PIP4P1 (141997904).
* Phosphatidylinositol-3,4,5-trisphosphate => 1-Phosphatidyl-1D-myo-inositol 3,4-bisphosphate. Phosphatidylinositol-3,4,5-trisphosphate + H2O <=> 1-Phosphatidyl-1D-myo-inositol 3,4-bisphosphate + Orthophosphate (R09827, EC 3.1.3.36, 3.1.3.86). Catalysed by inositol polyphosphate 5-phosphatase INPP5B/F: INPP5B, OCRL; phosphatidylinositol-3,4,5-trisphosphate 5-phosphatase 1: INPP5D (141994059); phosphatidylinositol-3,4,5-trisphosphate 5-phosphatase 2: INPPL1 (141988583), 141993581; inositol polyphosphate 5-phosphatase INPP5E: INPP5E; synaptojanin: SYNJ2, SYNJ1.
* 1-Phosphatidyl-1D-myo-inositol 3,4-bisphosphate => 1-Phosphatidyl-1D-myo-inositol 4-phosphate. 1-Phosphatidyl-1D-myo-inositol 3,4-bisphosphate + H2O <=> 1-Phosphatidyl-1D-myo-inositol 4-phosphate + Orthophosphate (R06875, EC 3.1.3.64). Catalysed by myotubularin: MTM1.
* 1-Phosphatidyl-1D-myo-inositol 4-phosphate => 1,2-Diacyl-sn-glycerol + 1D-myo-Inositol 1,4-bisphosphate. 1-Phosphatidyl-1D-myo-inositol 4-phosphate + H2O <=> 1D-myo-Inositol 1,4-bisphosphate + 1,2-Diacyl-sn-glycerol (R10952, EC 3.1.4.11). Catalysed by phosphatidylinositol phospholipase C, gamma-1: 141982047, PLCG1; phosphatidylinositol phospholipase C, delta: PLCD3, PLCD1, PLCD4; phosphatidylinositol phospholipase C, beta: PLCB4, PLCB1, PLCB2, PLCB3; phosphatidylinositol phospholipase C, gamma-2: PLCG2; phosphatidylinositol phospholipase C, epsilon: PLCE1; phosphatidylinositol phospholipase C, zeta: PLCZ1.
* 1-Phosphatidyl-1D-myo-inositol 4-phosphate => 1-Phosphatidyl-D-myo-inositol. 1-Phosphatidyl-1D-myo-inositol 4-phosphate + H2O <=> 1-Phosphatidyl-D-myo-inositol + Orthophosphate (R11680, EC 3.1.3.-). Catalysed by phosphatidylinositol 4-phosphatase: SACM1L (141982936); phosphatidylinositol 4-phosphatase: INPP5F (141991133).
* 1-Phosphatidyl-D-myo-inositol => 1-Phosphatidyl-1D-myo-inositol 5-phosphate. ATP + 1-Phosphatidyl-D-myo-inositol <=> ADP + 1-Phosphatidyl-1D-myo-inositol 5-phosphate (R10951, EC 2.7.1.150). Catalysed by 1-phosphatidylinositol-3-phosphate 5-kinase: PIKFYVE.

[Other genes on the map]
* CALM3 (141976738): calmodulin [K02183]
* 141980937: calmodulin [K02183]
* CALM2 (141985364): calmodulin [K02183]
* CALM1 (141989431): calmodulin [K02183]
* 141990547: calmodulin [K02183]
* CALML4 (141995423): calmodulin [K02183]
* CALML6 (142000869): calmodulin [K02183]
* PRKCA (141998277): classical protein kinase C alpha type [K02677; EC 2.7.11.13]
* ITPR1 (141990405): inositol 1,4,5-triphosphate receptor type 1 [K04958]
* ITPR2 (141976301): inositol 1,4,5-triphosphate receptor type 2 [K04959]
* BPNT2 (141982350): Golgi-resident PAP phosphatase [K15759; EC 3.1.3.7]
* PRKCB (141994701): classical protein kinase C beta type [K19662; EC 2.7.11.13]
* PRKCG (141976902): classical protein kinase C gamma type [K19663; EC 2.7.11.13]
